Organism: Halalkalibaculum roseum. Proteins placed by automatic annotation (unreviewed entries).

Member: tRNA (guanine(46)-N(7))-methyltransferase (EC 2.1.1.33). Genes: trmB (G3570_10395, A0A6M1T9X7)
  guanosine(46) in tRNA + S-adenosyl-L-methionine = N(7)-methylguanosine(46) in tRNA + S-adenosyl-L-homocysteine [RHEA:42708]

Pathway: N(7)-methylguanine-tRNA biosynthesis (trna modification) in Halalkalibaculum roseum.
